LOC103835375 targets
Brassica rapa, PlantRegMap

Genes with the motif in their promoter (1370):
LOC103874621, LOC103863950, LOC103849416, LOC103866228, LOC103859500, LOC103865772, LOC103850938, LOC103836143, LOC103873873, LOC103837862, LOC103873442, LOC103833477, LOC103863866, LOC103849984, LOC103856210, LOC103841050, LOC103852175, LOC103860267, LOC103829726, LOC103858790, LOC103832584, LOC103853228, LOC103873078, LOC103863590, LOC103864763,
LOC103842209, LOC103828357, LOC103850073, LOC103867514, LOC103857418, LOC103872135, LOC103865866, LOC103842336, LOC103857257, LOC103832680, LOC103842489, LOC103866977, LOC103871192, LOC103838798, LOC103872628, LOC103853540, LOC103860462, LOC103862190, LOC103869404, LOC103866511, LOC103830127, LOC103838070, LOC103872408, LOC103834013, LOC103856723,
LOC103873846, LOC103834372, LOC103865531, LOC103837881, LOC103863017, LOC103871738, LOC103828146, LOC103830373, LOC103849570, LOC103829635, LOC103845770, LOC103852757, LOC103843763, LOC103874726, LOC103851720, LOC103828809, LOC103840718, LOC103873017, LOC103871748, LOC103874319, LOC103849956, LOC103869073, LOC103840123, LOC103849219, LOC103851724,
LOC103827599, LOC103870679, LOC103870206, LOC103869355, LOC103868397, LOC103844188, LOC103844978, LOC103833978, LOC103855309, LOC103858969, LOC103867523, LOC103863129, LOC103867342, LOC103834834, LOC103842108, LOC103842073, LOC103839575, LOC103857270, LOC103871577, LOC103870985, LOC103872723, LOC103828031, LOC103831249, LOC103862086, LOC103870318,
LOC103858395, LOC103866350, LOC103847539, LOC103862419, LOC103866186, LOC103831327, LOC103857098, LOC103846885, LOC103864153, LOC103861964, LOC103859125, LOC103857225, LOC103865960, LOC103832854, LOC103860811, LOC103840555, LOC103851332, LOC103842954, LOC103869019, LOC103859986, LOC103835015, LOC103858174, LOC103852422, LOC103851629, LOC103839556,
LOC103843289, LOC103859083, LOC103834896, LOC103855422, LOC103861818, LOC103827861, LOC103833735, LOC103863243, LOC103873239, LOC103858281, LOC103864666, LOC103829108, LOC103835739, LOC103865059, LOC103869856, LOC103867423, LOC103836623, LOC103835304, LOC103831655, LOC103834898, LOC103827840, LOC103856228, LOC103828948, LOC103874688, LOC103836040,
LOC103832034, LOC103866023, LOC103861322, LOC103845893, LOC103836541, LOC103860974, LOC103864195, LOC103864125, LOC103852166, LOC103850742, LOC103829210, LOC103836886, LOC103872126, LOC103849248, LOC103841556, LOC103836057, LOC103831013, LOC103834792, LOC103857956, LOC103837521, LOC103874041, LOC103857748, LOC103847032, LOC103854707, LOC103832013,
LOC103871817, LOC103842000, LOC103870729, LOC103848517, LOC103841075, LOC103862475, LOC103849627, LOC103855768, LOC103865836, LOC103866481, LOC103837454, LOC103864106, TRNAA-AGC, LOC103828001, LOC103850632, TRNAG-GCC, LOC103832591, LOC103844082, LOC103867980, LOC103843684, LOC103836087, LOC103833147, LOC103844278, LOC103847229, LOC103850572,
LOC103853807, LOC103838441, LOC103839702, LOC103839144, LOC103838903, LOC103839376, LOC103831666, LOC103862039, LOC103856995, LOC103839929, LOC103841557, LOC103836663, LOC103840288, LOC103837889, LOC103858636, LOC103868816, LOC103842535, LOC103871504, LOC103860816, LOC103862583, LOC103844189, LOC103831917, LOC103863504, LOC103860892, LOC103828102,
LOC103844368, LOC103852055, LOC103866861, LOC103860135, LOC103860432, LOC103870256, LOC103870877, LOC103837014, LOC103842498, LOC103856873, LOC103851911, LOC103857633, LOC103841426, LOC103859533, LOC103859468, LOC103853318, LOC103865549, LOC103874388, LOC103857802, LOC103851961, LOC103851404, LOC103865540, LOC103837093, LOC103859607, LOC103850890,
LOC103863096, LOC103858188, LOC103838461, TRNAR-CCG, LOC103867066, LOC103833454, LOC103836315, LOC103868033, LOC103854326, LOC103861399, LOC103858102, LOC103861191, LOC103864412, LOC103847313, LOC103833723, LOC103844495, LOC103837269, LOC103841472, LOC103862348, LOC103837691, LOC103864783, LOC103867214, LOC103873065, LOC103852778, LOC103863270,
LOC103831356, LOC103829585, LOC103846912, LOC103863083, LOC103862565, LOC103839607, LOC103869184, LOC103829340, LOC103847162, LOC103868887, LOC103870491, LOC103872176, LOC103872378, LOC103828471, LOC103857892, LOC103830762, LOC103847129, LOC103832877, LOC103847422, LOC103865941, LOC103851338, LOC103845181, LOC103836017, LOC103844228, LOC103873839,
LOC103870782, LOC103873393, LOC103855392, LOC103841240, LOC103838578, LOC103835157, LOC103832634, LOC103867084, LOC103833838, LOC103873328, LOC103852779, LOC103843516, LOC103851551, LOC103844085, LOC103830277, LOC103868415, LOC103850634, LOC103840963, LOC103866197, LOC103855979, LOC103864776, LOC103859020, LOC103862116, LOC103844639, LOC103828955,
LOC103832931, LOC103827988, LOC103870426, LOC103868083, LOC103829244, LOC103862644, LOC103831608, LOC103868382, LOC103854078, LOC103865461, TRNAF-GAA, LOC103874295, LOC103835096, LOC103852542, LOC103864713, TRNAY-GUA, LOC103840405, LOC103841379, LOC103856398, LOC103847300, LOC103845168, LOC103833400, LOC103830930, LOC103848310, LOC103831669,
LOC103867222, LOC103830119, LOC103854427, LOC103863963, LOC103864974, LOC103837313, LOC103834624, LOC103864801, LOC103850595, LOC103855017, LOC103842429, LOC103859402, LOC103840250, LOC103849806, LOC103845677, LOC103874560, LOC103844579, LOC103834302, LOC103832249, LOC103861758, LOC103830187, LOC103840263, LOC103864158, LOC103860999, LOC103830273,
LOC103835822, LOC103866182, LOC103859442, LOC103842675, LOC103856094, LOC103873261, LOC103830625, LOC103827720, LOC103850721, LOC103832678, LOC103839398, LOC103847126, LOC103865892, LOC103856282, LOC103834691, LOC103873276, LOC103866201, LOC103836938, LOC103854310, LOC103874917, LOC103862234, LOC103842183, LOC103848095, LOC103830009, LOC103841461,
LOC103837532, LOC103863106, LOC103855748, LOC103841427, LOC103839736, LOC103853227, LOC103860786, LOC103858780, LOC103874417, LOC103854646, LOC103829566, LOC103835620, LOC103841598, LOC103835825, LOC103845441, LOC103833287, LOC103853198, LOC103857927, LOC103853376, LOC103861816, LOC103847020, LOC103859197, LOC103847906, LOC103867991, LOC103859935,
LOC103840295, LOC103834563, LOC103873636, LOC103839906, LOC103846883, LOC103845369, LOC103858106, LOC103874909, LOC103828188, LOC103856859, LOC103835491, LOC103860549, LOC103871791, LOC103832022, LOC103830953, LOC103840509, LOC103870600, LOC103851032, LOC103836828, LOC103861453, LOC103830067, LOC103842511, LOC103873158, LOC103853136, LOC103856530,
LOC103864027, LOC103849484, LOC103832970, LOC103848216, LOC103861798, LOC103867158, LOC103860572, LOC103867571, LOC103829523, LOC103873962, LOC103860159, LOC103860891, LOC103874166, LOC103875189, LOC103834240, LOC103868634, LOC103852526, LOC103841784, LOC103840453, LOC103828920, LOC103843261, LOC103868226, LOC103846422, LOC103863580, LOC103833185,
LOC103867426, LOC103834842, LOC103858127, LOC103831645, LOC103853090, LOC103859195, LOC103854496, LOC103856305, LOC103840618, LOC103862707, LOC103868849, LOC103844622, LOC103871425, LOC103856149, LOC103843034, LOC103834269, LOC103840994, LOC103845297, LOC103841775, LOC103834368, LOC103839811, LOC103845587, LOC103841755, LOC103855105, LOC103848236,
LOC103828688, LOC103845917, LOC103849453, LOC103844794, LOC103852311, LOC103868352, LOC103847789, LOC103861480, LOC103830679, LOC103860634, LOC103865755, LOC103869051, LOC103842266, LOC103870549, LOC103871973, LOC103873576, LOC103844858, LOC103831147, LOC103851047, LOC103847410, LOC103859483, LOC103858670, LOC103837207, LOC103831168, LOC103866052,
LOC103870252, LOC103845156, LOC103828712, LOC103846234, LOC103831260, LOC103856411, LOC103835041, LOC103862231, LOC103841408, LOC103829314, TRNAR-ACG, LOC103839910, LOC103862564, LOC103868560, LOC103874419, LOC103873080, LOC103843146, LOC103866953, LOC103828578, LOC103844206, LOC103872886, LOC103857955, LOC103833912, LOC103840734, LOC103827781,
LOC103863028, LOC103858248, LOC103875334, LOC103835958, LOC103859814, LOC103867937, LOC103864395, LOC103871119, LOC103853419, LOC103861429, LOC103841073, LOC103868335, LOC103849353, LOC103829456, LOC103839453, LOC103841901, LOC103839616, LOC103853780, LOC103871530, LOC103837117, LOC103829766, LOC103834004, LOC103874489, LOC103847197, LOC103841648,
LOC103855789, LOC103838218, LOC103855358, LOC103859152, LOC103865304, LOC103864102, LOC103842499, LOC103855993, LOC103835051, LOC103868377, TRNAH-GUG, LOC103840126, LOC103839859, LOC103873383, LOC103841421, LOC103841919, LOC103860609, LOC103856310, LOC103843262, LOC103842326, LOC103827918, LOC103875244, LOC103831943, LOC103833312, LOC103850417,
LOC103830123, LOC103862094, LOC103843824, LOC103863222, LOC103874072, LOC103858882, LOC103862557, LOC103858189, LOC103845481, LOC103843050, LOC103863881, LOC103855811, LOC103868223, LOC103833759, LOC103852094, LOC103853991, LOC103842716, LOC103844807, LOC103832964, LOC103838256, LOC103874180, LOC103856283, LOC103829568, LOC103859936, LOC103857770,
LOC103872415, LOC103249156, LOC103867053, LOC103833420, LOC103837187, LOC103859686, LOC103852957, LOC103852759, LOC103845183, LOC103839366, LOC103828137, LOC103873285, LOC103870723, LOC103832216, LOC103851796, LOC103830592, LOC103842019, LOC103870854, LOC103844964, LOC103831290, LOC103844667, LOC103832345, LOC103854750, LOC103863014, LOC103874890,
LOC103848761, LOC103862832, LOC103847036, LOC103867512, LOC103870253, LOC103832604, LOC103856470, LOC103856225, LOC103840303, LOC103868576, LOC103847372, LOC103831713, LOC103836789, LOC103869167, LOC103851290, LOC103860503, LOC103837674, LOC103864409, LOC103830330, LOC103855057, LOC103865746, LOC103831216, LOC103855798, LOC103871590, LOC103855238,
LOC103866576, LOC103847743, LOC103862396, LOC103867146, LOC103871872, LOC103852886, LOC103852772, LOC103828502, LOC103839023, LOC103870493, LOC103856249, LOC103853218, LOC103865915, LOC103871682, LOC103859980, LOC103869758, LOC103831631, LOC103832938, LOC103864552, LOC103856692, LOC103873494, LOC103858256, LOC103845212, LOC103839020, LOC103835629,
LOC103849522, LOC103844048, LOC103856861, LOC103854081, LOC103858635, LOC103868919, LOC103847029, LOC103858609, LOC103870225, LOC103863533, LOC103846697, LOC103869008, LOC103830683, LOC103831231, LOC103841242, LOC103875041, LOC103861915, LOC103860899, LOC103837927, LOC103855246, LOC103868551, LOC103863279, LOC103866681, LOC103842151, LOC103866353,
LOC103832119, LOC103854164, LOC103863872, LOC103869415, LOC103835375, LOC103834393, LOC103834938, LOC103856151, LOC103838950, LOC103857211, LOC103861359, LOC103857179, LOC103851102, LOC103843015, LOC103857572, LOC103827848, LOC103852328, LOC103843221, LOC103839053, LOC103838555, LOC103853133, LOC103860997, LOC103871589, LOC103843823, LOC103843251,
LOC103847218, LOC103873958, LOC103846403, LOC103856556, LOC103866203, LOC103849201, LOC103831759, LOC103871559, LOC103869418, LOC103833939, LOC103837729, LOC103844314, LOC103857815, LOC103856607, LOC103849108, LOC103864879, LOC103841930, LOC103829147, LOC103838784, LOC103854207, LOC103857536, LOC103874855, LOC103867030, LOC103843673, LOC103839538,
LOC103866721, LOC103853151, LOC103865163, LOC103875179, LOC103856614, LOC103842395, LOC103845847, LOC103863414, LOC103843081, LOC103870419, LOC103868273, LOC103830480, LOC103846688, LOC103866374, LOC103842633, LOC103871356, LOC103834527, LOC103844310, LOC103869874, LOC103861723, LOC103854628, LOC103851126, LOC103827773, LOC103865410, LOC103830682,
LOC103854325, LOC103830022, LOC103841222, LOC103869977, LOC103867285, LOC103835508, TRNAL-AAG, LOC103837373, LOC103847286, LOC103836328, LOC103869090, LOC103852646, LOC103833514, LOC103875241, LOC103846679, LOC103850178, LOC103868288, LOC103850065, LOC103861658, LOC103852904, LOC103845337, LOC103840004, LOC103830228, LOC103870893, LOC103832945,
LOC103839905, LOC103836677, LOC103863357, LOC103839539, LOC103850602, LOC103870986, LOC103875274, LOC103849793, LOC103844831, LOC103864652, LOC103873066, LOC103852008, LOC103850664, LOC103829529, LOC103853946, LOC103867629, LOC103861142, LOC103852111, LOC103852126, LOC103865086, LOC103862929, LOC103864071, LOC103841546, LOC103846886, LOC103874907,
LOC103837208, LOC103855136, LOC103847700, LOC103830138, LOC103836988, LOC103851676, LOC103853421, LOC103846016, LOC103832188, LOC103836669, LOC103834714, LOC103829213, LOC103866827, LOC103831658, LOC103841921, LOC103858466, LOC103871591, LOC103845421, LOC103841176, LOC103870399, LOC103845628, LOC103840510, LOC103850527, LOC103835618, LOC103851106,
LOC103870125, LOC103858864, LOC103874837, LOC103864481, LOC103873657, LOC103836814, LOC103874661, LOC103872174, LOC103830590, LOC103832483, LOC103871854, LOC103870248, LOC103872425, LOC103847368, LOC103854939, LOC103865891, LOC103864683, LOC103838257, LOC103852836, LOC103857813, LOC103852396, LOC103852764, LOC103831803, LOC103843317, LOC103843037,
LOC103856186, LOC103861113, LOC103852005, LOC103855781, LOC103858945, LOC103859401, LOC103837868, LOC103859270, LOC103871692, LOC103869956, LOC103834206, LOC103868712, LOC103847301, LOC103832835, LOC103845769, LOC103840363, LOC103863738, LOC103829727, LOC103864350, LOC103856268, LOC103854349, LOC103866710, LOC103840992, LOC103844562, LOC103842596,
LOC103841119, TRNAV-AAC, LOC103833034, LOC103854572, LOC103845727, LOC103840993, LOC103871399, LOC103871713, LOC103868355, LOC103827774, LOC103842701, LOC103864299, LOC103848639, LOC103829455, LOC103847885, LOC103863583, LOC103852447, LOC103851254, LOC103856966, LOC103856629, LOC103839384, LOC103850913, LOC103835253, LOC103854287, LOC103853430,
LOC103836012, LOC103873832, LOC103836316, LOC103829137, LOC103836757, LOC103845472, LOC103849561, LOC103846611, LOC103864709, LOC103850575, LOC103872779, LOC103841198, LOC103858862, LOC103858526, LOC103856744, LOC103875252, LOC103835400, LOC103829628, LOC103846862, LOC103872270, LOC103850911, LOC103841981, LOC103863496, LOC103874904, LOC103844217,
LOC103861398, LOC103871465, LOC103865849, LOC103845426, LOC103852264, LOC103869678, LOC103851294, LOC103862518, LOC103840567, LOC103853801, LOC103835946, LOC103845924, LOC103871115, LOC103841009, LOC103873092, LOC103855990, LOC103868315, LOC103862814, LOC103862458, LOC103835788, LOC103836783, LOC103872887, LOC103867542, LOC103828738, LOC103853323,
LOC103831522, LOC103842991, LOC103874582, LOC103856041, LOC103850586, LOC103855293, LOC103852865, LOC103862122, LOC103834817, LOC103867403, LOC103874633, LOC103863101, LOC103869598, LOC103845535, LOC103868967, LOC103872512, LOC103860561, LOC103840142, LOC103860383, LOC103864822, LOC103838550, LOC103854247, LOC103847345, LOC103843895, LOC103846931,
LOC103865255, LOC103848815, LOC103860449, LOC103827900, LOC103857221, LOC103867555, LOC103831946, LOC103846511, LOC103849350, LOC103867529, LOC103856927, LOC103863418, LOC103871996, LOC103853412, LOC103830212, LOC103871747, LOC103861114, LOC103837502, LOC103857540, LOC103863416, LOC103868865, LOC103831293, LOC103864191, LOC103860154, LOC103850295,
LOC103854472, LOC103846400, LOC103871808, LOC103852695, LOC103851007, LOC103864724, LOC103832797, LOC103855337, LOC103830317, LOC103840974, LOC103866413, LOC103831180, LOC103840172, LOC103868994, LOC103843862, LOC103859235, LOC103851937, LOC103832563, LOC103853837, LOC103855359, LOC103836883, LOC103874106, LOC103846265, LOC103844603, LOC103849572,
LOC103859553, LOC103864591, LOC103845644, LOC103855510, LOC103854667, LOC103875290, LOC103861505, LOC103869367, LOC103839451, LOC103842946, LOC103845921, LOC103836602, LOC103871133, LOC103828879, LOC103865548, LOC103828463, LOC103865525, LOC103859082, LOC103870463, LOC103872564, LOC103860035, LOC103871239, LOC103857043, LOC103869496, LOC103872190,
LOC103830707, TRNAT-AGU, LOC103869048, LOC103866208, LOC103831388, LOC103852308, LOC103850008, LOC103857112, LOC103873351, LOC103855838, LOC103831845, LOC103827919, LOC103831089, LOC103855471, TRNAN-GUU, LOC103861463, LOC103837204, LOC103851926, LOC103852783, LOC103850550, LOC103842938, LOC103850785, LOC103846490, LOC103870313, LOC103857034,
LOC103846056, LOC103843322, LOC103846417, LOC103833496, LOC103868274, LOC103835740, LOC103836145, LOC103866733, TRNAT-CGU, LOC103866897, LOC103833947, LOC103871138, LOC103831322, LOC103854138, LOC103871935, LOC103874996, LOC103832449, LOC103829247, LOC103865294, LOC103859689, LOC103830637, LOC103866517, LOC103848497, LOC103851426, LOC103862591,
LOC103859835, LOC103874292, LOC103835861, LOC103843912, LOC103871344, LOC103853339, LOC103841065, LOC103854367, LOC103866245, LOC103835090, LOC103874831, LOC103855667, LOC103865865, LOC103858401, LOC103846092, LOC103847895, LOC103862722, LOC103858712, LOC103830272, LOC103851893, LOC103842374, LOC103840451, LOC103847847, LOC103835425, LOC103848948,
LOC103831235, LOC103868729, LOC103853799, LOC103861666, LOC103832814, LOC103827619, LOC103863937, LOC103867087, LOC103856132, LOC103839604, LOC103836130, LOC103847302, LOC103829242, LOC103841269, LOC103853515, LOC103842715, LOC103843183, LOC103848449, LOC103848037, LOC103864490, LOC103852142, LOC103831392, LOC103843990, LOC103865634, LOC103861296,
LOC103861360, LOC103868004, LOC103836996, LOC103854273, LOC103827728, LOC103841104, LOC103839010, LOC103861619, LOC103855963, LOC103867944, LOC103863619, LOC103846535, LOC103854512, LOC103869809, LOC103828398, LOC103862142, LOC103845589, LOC103856054, LOC103841970, LOC103843392, LOC103874422, LOC103864880, LOC103858847, LOC103852496, LOC103844259,
LOC103841830, LOC103862131, LOC103846797, LOC103854687, LOC103859109, LOC103854926, LOC103845624, LOC103864038, LOC103841990, LOC103833339, LOC103844459, LOC103840861, LOC103866904, LOC103827699, LOC103831975, LOC103872462, LOC103851136, LOC103860567, LOC103851683, LOC103842417, LOC103832846, LOC103854742, LOC103844236, LOC103843530, LOC103864634,
LOC103833231, LOC103834526, LOC103849249, LOC103843285, LOC103842369, LOC103856269, LOC103874854, LOC103853990, LOC103856252, LOC103865212, LOC103858645, LOC103859116, LOC103864740, LOC103845622, LOC103859583, LOC103860322, LOC103860867, LOC103864695, LOC103845262, LOC103870894, LOC103831585, LOC103864714, LOC103865835, LOC103856335, LOC103853156,
LOC103841094, LOC103871539, LOC103870272, LOC103836781, LOC103864951, LOC103862307, LOC103842544, LOC103846720, TRNAQ-CUG, LOC103843765, LOC103861086, LOC103839479, LOC103827602, LOC103867096, LOC103870250, LOC103865691, LOC103835142, LOC103867251, LOC103842826, LOC103872264, LOC103866796, LOC103854954, LOC103842366, LOC103833996, LOC103858509,
LOC103840945, LOC103844268, LOC103848319, LOC103859666, LOC103834101, LOC103836413, LOC103832349, LOC103829078, TRNAV-CAC, LOC103847184, LOC103852481, LOC103870245, LOC103841617, LOC103868894, LOC103864438, LOC103841878, LOC103858575, LOC103868573, LOC103844718, LOC103846748, LOC103855923, LOC103870714, LOC103854187, LOC103858508, LOC103829420,
LOC103864154, LOC103838666, LOC103841061, LOC103867851, LOC103870005, LOC103860033, LOC103848615, LOC103857365, LOC103861011, LOC103860926, LOC103832790, LOC103852092, LOC103858453, LOC103867405, LOC103862037, LOC103847083, LOC103843447, LOC103871035, LOC103842249, LOC103840304, LOC103870684, LOC103848924, LOC103866826, LOC103847628, LOC103852294,
LOC103871737, LOC103850064, LOC103829562, LOC103846528, LOC103851174, LOC103865570, LOC103864319, LOC103864166, LOC103871409, LOC103858241, MIR5711, LOC103865585, LOC103864743, LOC103872422, LOC103857001, LOC103840429, LOC103844949, LOC103854823, LOC103874546, LOC103858689
